Organism: Streptococcus pyogenes serotype M1. Proteins placed by automatic annotation (unreviewed entries).

Other members. Genes: dltB (SPy_1311, Q99ZA7), dltD (SPy_1309, Q99ZA9)

Pathway: lipoteichoic acid biosynthesis (cell wall biogenesis) in Streptococcus pyogenes serotype M1.
